Triacylglycerol biosynthesis in Egicoccus halophilus

Class: Glycerolipid metabolism. Proteins placed by automatic annotation (unreviewed entries).

Member: diacylglycerol O-acyltransferase (EC 2.3.1.20). Genes: GCM10011354_14730 (A0A8J3ETG3), GCM10011354_19620 (A0A8J3EUS6)
  an acyl-CoA + a 1,2-diacyl-sn-glycerol = a triacyl-sn-glycerol + CoA [RHEA:10868]
